L-homocysteine biosynthesis in Cohnella herbarum

Class: Amino-acid biosynthesis. Proteins placed by automatic annotation (unreviewed entries).

Sub-pathway: L-homocysteine from S-adenosyl-L-homocysteine
Step 1 of 1: adenosylhomocysteinase (EC 3.13.2.1). Genes: ahcY (HH215_10720, A0A7Z2ZLZ7)
  S-adenosyl-L-homocysteine + H2O = L-homocysteine + adenosine [RHEA:21708]
